Isopentenyl diphosphate biosynthesis via DXP pathway in Crossiella cryophila

Class: Isoprenoid biosynthesis. Proteins placed by automatic annotation (unreviewed entries).

Sub-pathway: isopentenyl diphosphate from 1-deoxy-D-xylulose 5-phosphate
Step 1 of 6: 1-deoxy-D-xylulose-5-phosphate reductoisomerase (EC 1.1.1.267). Genes: dxr (HNR67_008107, A0A7W7CIS9)
  2-C-methyl-D-erythritol 4-phosphate + NADP(+) = 1-deoxy-D-xylulose 5-phosphate + NADPH + H(+) [RHEA:13717]
Step 3 of 6: 4-(cytidine 5'-diphospho)-2-C-methyl-D-erythritol kinase (EC 2.7.1.148). Genes: ispE (HNR67_000306, A0A7W7C451)
  4-CDP-2-C-methyl-D-erythritol + ATP = 4-CDP-2-C-methyl-D-erythritol 2-phosphate + ADP + H(+) [RHEA:18437]
Step 4 of 6: 2-C-methyl-D-erythritol 2,4-cyclodiphosphate synthase (EC 4.6.1.12). Genes: ispF (HNR67_001465, A0A7W7C6G0)
  4-CDP-2-C-methyl-D-erythritol 2-phosphate = 2-C-methyl-D-erythritol 2,4-cyclic diphosphate + CMP [RHEA:23864]
Step 5 of 6: (E)-4-hydroxy-3-methylbut-2-enyl-diphosphate synthase (flavodoxin) (EC 1.17.7.3). Genes: ispG (HNR67_004509, A0A7W7CEG1), ispG (HNR67_005810, A0A7W7CEG5), ispG (HNR67_008105, A0A7W7CIM8), ispG (HNR67_007485, A0A7W7FXJ0)
  (2E)-4-hydroxy-3-methylbut-2-enyl diphosphate + oxidized [flavodoxin] + H2O + 2 H(+) = 2-C-methyl-D-erythritol 2,4-cyclic diphosphate + reduced [flavodoxin] [RHEA:43604]
Step 6 of 6: 4-hydroxy-3-methylbut-2-enyl diphosphate reductase (EC 1.17.7.4). Genes: ispH (HNR67_004512, A0A7W7CF61)
  isopentenyl diphosphate + 2 oxidized [2Fe-2S]-[ferredoxin] + H2O = (2E)-4-hydroxy-3-methylbut-2-enyl diphosphate + 2 reduced [2Fe-2S]-[ferredoxin] + 2 H(+) [RHEA:24488]
  dimethylallyl diphosphate + 2 oxidized [2Fe-2S]-[ferredoxin] + H2O = (2E)-4-hydroxy-3-methylbut-2-enyl diphosphate + 2 reduced [2Fe-2S]-[ferredoxin] + 2 H(+) [RHEA:24825]
Step 6 of 6: 4-hydroxy-3-methylbut-2-enyl diphosphate reductase (EC 1.17.7.4). Genes: ispH (HNR67_000186, A0A7W7C3W6), ispH (HNR67_005807, A0A7W7FY50)
  dimethylallyl diphosphate + 2 oxidized [2Fe-2S]-[ferredoxin] + H2O = (2E)-4-hydroxy-3-methylbut-2-enyl diphosphate + 2 reduced [2Fe-2S]-[ferredoxin] + 2 H(+) [RHEA:24825]
  isopentenyl diphosphate + 2 oxidized [2Fe-2S]-[ferredoxin] + H2O = (2E)-4-hydroxy-3-methylbut-2-enyl diphosphate + 2 reduced [2Fe-2S]-[ferredoxin] + 2 H(+) [RHEA:24488]
